2650158.4 (emmamglass/ProbioticsAndWomensHealth): Lipopolysaccharide biosynthesis
Organism: Bacteroides luhongzhouii
16 reactions and 24 genes.
The model file names no subsystems; reactions are grouped by the subsystem or pathway that their identifiers have in BiGG, VMH, KEGG or MetaCyc, so a group may be only a fragment of its pathway.
Gene identifiers with a prefix, such as boa:Bovatus_03802, appear to be sequence matches in KEGG and can belong to other species.

1. Udp-2,3-Diacylglucosamine Pyrophosphatase, EC 3.6.1.54
   UDP-2,3-bis(3-hydroxytetradecanoyl)glucosamine + H2O => Lipid X + 2 H+ + UMP  (cytosol)
   Genes: boa:Bovatus_03802

2. Udp-2,3-Bis(3-Hydroxytetradecanoyl)Glucosamine:2,3-Bis-(3-Hydroxytetradecanoyl)-Alpha-D-Glucosaminyl-1-Phosphate 2,3-Bis(3-Hydroxytetradecanoyl)-Glucosaminyltransferase, EC 2.4.1.182
   UDP-2,3-bis(3-hydroxytetradecanoyl)glucosamine + Lipid X <=> Lipid A disaccharide + UDP  (cytosol)
   Genes: bacc:BRDCF_p905 or bcae:A4V03_01925

3. Lipid-A 4'-Kinase, EC 2.7.1.130
   Lipid A disaccharide + ATP <=> Lipid IV(A) + ADP + H+  (cytosol)
   Genes: bxy:BXY_17760

4. Cmp-3-Deoxy-D-Manno-Oct-2-Ulosonate:Lipid Iva 3-Deoxy-D-Manno-Oct-2-Ulosonate Transferase, EC 2.4.99.12
   CMP-KDO + Lipid IV(A) <=> KDO-lipid IV(A) + CMP + H+  (cytosol)
   Genes: hhl:Halha_2401 or hor:Hore_18890 or boa:Bovatus_02814

5. Atp:(Kdo)-Lipid Iva 3-Deoxy-Alpha-D-Manno-Oct-2-Ulopyranose 4-Phosphotransferase, EC 2.7.1.166
   KDO-lipid IV(A) + ATP <=> 4-O-Phospho-alpha-Kdo-(2->6)-lipid IVA + ADP + H+  (cytosol)
   Genes: pace:A6070_05095

6. Cmp-3-Deoxy-D-Manno-Oct-2-Ulosonate:(Kdo)-Lipid Iva 3-Deoxy-D-Manno-Oct-2-Ulosonate Transferase, EC 2.4.99.13
   CMP-KDO + KDO-lipid IV(A) <=> kdo2-lipid iva + CMP + H+  (cytosol)
   Genes: hhl:Halha_2401 or hor:Hore_18890 or boa:Bovatus_02814

7. LAUROYLACYLTRAN-RXN, EC 2.3.1.-, 2.3.1.241
   kdo2-lipid iva + Dodecanoyl-ACP <=> Lauroyl-KDO2-lipid IV(A) + ACP  (cytosol)
   Genes: gpi:GPICK_15395 or bcae:A4V03_13855

8. Endotoxin Synthesis (myristoyl transferase), EC 2.3.1.-
   kdo2-lipid a + ACP <=> Lauroyl-KDO2-lipid IV(A) + Myristoyl-ACP  (cytosol)
   Genes: btrh:F543_17070

9. (3R)-3-Hydroxymyristoyl-[Acyl-Carrier Protein]:Udp-3-O-[(3R)-3-Hydroxymyristoyl]-Alpha-D-Glucosamine N-Acetyltransferase, EC 2.3.1.191
   UDP-2,3-bis(3-hydroxytetradecanoyl)glucosamine + ACP <=> UDP-3-O-(beta-hydroxymyristoyl)-D-glucosamine + HMA  (cytosol)
   Genes: vtu:IX91_00710 or bxy:BXY_33080

10. LpxC deacetylase, EC 3.5.1.108
   H2O + UDP-3-O-(beta-hydroxymyristoyl)-N-acetylglucosamine <=> Acetate + UDP-3-O-(beta-hydroxymyristoyl)-D-glucosamine  (cytosol)
   Genes: bxy:BXY_33070

11. (R)-3-Hydroxytetradecanoly-[Acyl-Carrier-Protein]:Udp-N-Acetyl-Glucosamine 3-O-(3-Hydroxytetradecanoyl)Transferase, EC 2.3.1.129
   UDP-N-acetylglucosamine + H+ + HMA <=> UDP-3-O-(beta-hydroxymyristoyl)-N-acetylglucosamine + ACP  (cytosol)
   Genes: bcae:A4V03_19040 or bxy:BXY_33060

12. sedoheptulose 7-phosphate isomerase, EC 5.3.1.28
   Sedoheptulose7-phosphate <=> D-Glycero-D-manno-heptose7-phosphate  (cytosol)
   Genes: bxy:BXY_26110

13. D-glycero-alpha-D-manno-heptose 7-phosphate aldose-ketose-isomerase, EC 5.3.1.28
   Sedoheptulose7-phosphate <=> (5R)-5-[(1R)-1-hydroxy-2-(phosphonatooxy)ethyl]-alpha-D-lyxopyranose  (cytosol)
   Genes: bxy:BXY_26110

14. 2-Dehydro-3-deoxy-D-octonate-8-phosphate, EC 2.5.1.55, 4.1.2.16
   H2O + Phosphoenolpyruvate + D-Arabinose5-phosphate => Phosphate + 3-Deoxy-D-manno-octulosonate8-phosphate  (cytosol)
   Genes: pru:PRU_0445 or bxy:BXY_34340

15. 3-Deoxy-Manno-Octulosonate-8-Phosphatase, EC 3.1.3.45
   3-Deoxy-D-manno-octulosonate8-phosphate + H2O => KDO + Phosphate  (cytosol)
   Genes: era:ERE_05920 or mint:C7M51_04024 or bxy:BXY_46780

16. CTP:3-deoxy-D-manno-octulosonate cytidylyltransferase, EC 2.7.7.38
   CTP + KDO => CMP-KDO + PPi + H+  (cytosol)
   Genes: bxy:BXY_03260 or lyj:FKV23_08795